ADP-L-glycero-beta-D-manno-heptose biosynthesis in Chitinilyticum piscinae

Class: Nucleotide-sugar biosynthesis. Proteins placed by automatic annotation (unreviewed entries).

Sub-pathway: ADP-L-glycero-beta-D-manno-heptose from D-glycero-beta-D-manno-heptose 7-phosphate
Step 4 of 4: ADP-glyceromanno-heptose 6-epimerase (EC 5.1.3.20). Genes: rfaD (INR99_08975, A0A8J7KAU5)
  ADP-D-glycero-beta-D-manno-heptose = ADP-L-glycero-beta-D-manno-heptose [RHEA:17577]
